One subsystem of EMBL GEMs Propionivibrio dicarboxylicus DSM 5885, a genome-scale metabolic model of Propionivibrio dicarboxylicus DSM 5885: 4 reactions and 5 genes.
The model file names no subsystems; reactions are grouped by the subsystem or pathway that their identifiers have in BiGG, VMH, KEGG or MetaCyc, so a group may be only a fragment of its pathway.

- L-2-Amino-3-oxobutanoate + CoA => Acetyl-CoA + Glycine in the cytosol. Glycine C acetyltransferase  irreversible (EC 2.3.1.37), encoded by WP_091938626.1.
- L-Homoserine + NAD+ <=> L-Aspartate 4-semialdehyde + H+ + NADH in the cytosol. HSDx (EC 1.1.1.3), encoded by WP_091933823.1.
- L-Allo-threonine => Acetaldehyde + Glycine in the cytosol. L-allo-Threonine Aldolase (EC 4.1.2.5), encoded by WP_091937273.1 or WP_091938714.1 or WP_091940582.1.
- L-Threonine => Acetaldehyde + Glycine in the cytosol. Threonine aldolase (EC 4.1.2.5), encoded by WP_091937273.1 or WP_091938714.1 or WP_091940582.1.

Subsystem: Glycine, serine, alanine, and threonine metabolism